L-isoleucine biosynthesis in Ramlibacter rhizophilus

Class: Amino-acid biosynthesis. Proteins placed by automatic annotation (unreviewed entries).

Sub-pathway: 2-oxobutanoate from L-threonine
Step 1 of 1: threonine ammonia-lyase (EC 4.3.1.19). Genes: ilvA (EZ242_17460, A0A4Z0BGA7)
  L-threonine = 2-oxobutanoate + NH4(+) [RHEA:22108]

Sub-pathway: L-isoleucine from 2-oxobutanoate
Step 1 of 4: acetolactate synthase (EC 2.2.1.6). Genes: ilvN (EZ242_02955, A0A4Z0BZP4), EZ242_02950 (A0A4Z0C1C0)
  2 pyruvate + H(+) = (2S)-2-acetolactate + CO2 [RHEA:25249]
Step 2 of 4: ketol-acid reductoisomerase (NADP(+)) (EC 1.1.1.86); ketol-acid reductoisomerase [NAD(P)(+)] (EC 1.1.1.383). Genes: ilvC (EZ242_02960, A0A4Z0C1N6)
  (2R)-2,3-dihydroxy-3-methylbutanoate + NADP(+) = (2S)-2-acetolactate + NADPH + H(+) [RHEA:22068]
  (2R,3R)-2,3-dihydroxy-3-methylpentanoate + NADP(+) = (S)-2-ethyl-2-hydroxy-3-oxobutanoate + NADPH + H(+) [RHEA:13493]
Step 3 of 4: dihydroxy-acid dehydratase (EC 4.2.1.9). Genes: ilvD (EZ242_16490, A0A4Z0BFB4), ilvD (EZ242_05560, A0A4Z0BYG7)
  (2R)-2,3-dihydroxy-3-methylbutanoate = 3-methyl-2-oxobutanoate + H2O [RHEA:24809]
  (2R,3R)-2,3-dihydroxy-3-methylpentanoate = (S)-3-methyl-2-oxopentanoate + H2O [RHEA:27694]
Step 4 of 4: branched-chain-amino-acid transaminase (EC 2.6.1.42). Genes: ilvE (EZ242_16545, A0A4Z0BFE8)
  L-valine + 2-oxoglutarate = 3-methyl-2-oxobutanoate + L-glutamate [RHEA:24813]
  L-isoleucine + 2-oxoglutarate = (S)-3-methyl-2-oxopentanoate + L-glutamate [RHEA:24801]
  L-leucine + 2-oxoglutarate = 4-methyl-2-oxopentanoate + L-glutamate [RHEA:18321]
